A KEGG organism pathway
Organism: Sphingorhabdus sp. YGSMI21 (Prokaryotes > Bacteria > Alphaproteobacteria > Sphingorhabdus)
The steps and any description are KEGG's general ones. This genome's genes are matched to them by orthology.

Reactions:
  O-1-Alk-1-enyl-2-acyl-sn-glycero-3-phosphoethanolamine => 1-(1-Alkenyl)-sn-glycero-3-phosphoethanolamine. O-1-Alk-1-enyl-2-acyl-sn-glycero-3-phosphoethanolamine + H2O <=> 1-(1-Alkenyl)-sn-glycero-3-phosphoethanolamine + Carboxylate (R07379, EC 3.1.1.4). Catalysed by TAG lipase / steryl ester hydrolase / phospholipase A2 / LPA acyltransferase: CHN51_17120.
  1-Radyl-2-acyl-sn-glycero-3-phosphocholine => 1-Organyl-2-lyso-sn-glycero-3-phosphocholine. 1-Radyl-2-acyl-sn-glycero-3-phosphocholine + H2O <=> 1-Organyl-2-lyso-sn-glycero-3-phosphocholine + Carboxylate (R07387, EC 3.1.1.4). Catalysed by TAG lipase / steryl ester hydrolase / phospholipase A2 / LPA acyltransferase: CHN51_17120.

The pathway described above: Ether lipid metabolism - Sphingorhabdus sp. YGSMI21
KEGG pathway sphy00565
Class: Metabolism > Lipid metabolism
